# Protein translocation > nucleus > nucleocytoplasmic transport > nuclear transport receptor activities > import karyopherin (IMB4)

Organism: Arabidopsis thaliana
Source: MapMan bin assignment (MapMan store resource 532)

Genes assigned to this bin (1):
- AT4G27640 (ARM repeat superfamily protein)

Identifier: 23.5.2.1.4
Parent bin: Protein translocation > nucleus > nucleocytoplasmic transport > nuclear transport receptor activities
